Organism: Solanum tuberosum
Source: MapMan bin assignment (Mercator4 v7, UniTato)

Phosphatidylinositol kinase component (1):
Soltu.DM.01G046160

Regulatory component *(RAPTOR) (2):
Soltu.DM.09G009770, Soltu.DM.10G019130

Regulatory component *(LST8) (1):
Soltu.DM.03G009350

MapMan bin: Multi-process regulation > TOR (Target Of Rapamycin) signalling > TORC complex
Identifier: 27.10.1
Parent bin: Multi-process regulation > TOR (Target Of Rapamycin) signalling
Child terms with annotated genes: Multi-process regulation > TOR (Target Of Rapamycin) signalling > TORC complex > phosphatidylinositol kinase component *(TOR) (1); Multi-process regulation > TOR (Target Of Rapamycin) signalling > TORC complex > regulatory component *(RAPTOR) (2); Multi-process regulation > TOR (Target Of Rapamycin) signalling > TORC complex > regulatory component *(LST8) (1)
